(R)-pantothenate biosynthesis in Listeria booriae

Class: Cofactor biosynthesis. Proteins placed by automatic annotation (unreviewed entries).

Sub-pathway: (R)-pantoate from 3-methyl-2-oxobutanoate
Step 1 of 2: 3-methyl-2-oxobutanoate hydroxymethyltransferase (EC 2.1.2.11). Genes: panB (EP57_08605, A0A099W763)
  (6R)-5,10-methylene-5,6,7,8-tetrahydrofolate + 3-methyl-2-oxobutanoate + H2O = 2-dehydropantoate + (6S)-5,6,7,8-tetrahydrofolate [RHEA:11824]
Step 2 of 2: 2-dehydropantoate 2-reductase (EC 1.1.1.169). Genes: EP57_09175 (A0A099W7G6)
  (R)-pantoate + NADP(+) = 2-dehydropantoate + NADPH + H(+) [RHEA:16233]

Sub-pathway: beta-alanine from L-aspartate
Step 1 of 1: aspartate 1-decarboxylase (EC 4.1.1.11). Genes: panD (EP57_08595, A0A099W4A6)
  L-aspartate + H(+) = beta-alanine + CO2 [RHEA:19497]

Sub-pathway: (R)-pantothenate from (R)-pantoate and beta-alanine
Step 1 of 1: pantoate--beta-alanine ligase (AMP-forming) (EC 6.3.2.1). Genes: panC (EP57_08600, A0A099W911)
  (R)-pantoate + beta-alanine + ATP = (R)-pantothenate + AMP + diphosphate + H(+) [RHEA:10912]
